# Basal cell carcinoma - Pan paniscus (bonobo)
KEGG pathway pps05217
Organism: Pan paniscus (bonobo) (Eukaryotes > Animals > Mammals > Primates)
Projected from a reference pathway through KEGG orthologs, so not all of it need apply to this organism.
Class: Human Diseases > Cancer: specific types

Cancer of the skin is the most common cancer in Caucasians and basal cell carcinomas (BCC) account for 90% of all skin cancers. The vast majority of BCC cases are sporadic, though there is a rare familial syndrome basal cell nevus syndrome (BCNS, or Gorlin syndrome) that predisposes to development of BCC. In addition, there is strong epidemiological and genetic evidence that demonstrates UV exposure as a risk factor of prime importance. The development of basal cell carcinoma is associated with constitutive activation of sonic hedgehog signaling. The mutations in SMOH, PTCH1, and SHH in BCCs result in continuous activation of target genes. At a cellular level, sonic hedgehog signaling promotes cell proliferation. Mutations in TP53 are also found with high frequency (>50%) in sporadic BCC.

Interactions and regulation (reference wiring, genes placed by orthology)
  Key: -> activation, -| inhibition, => induced expression, =| repressed expression, --- binding, -+- dissociation, ..> indirect effect, -/- lost interaction, ... state change.
  SHH -| PTCH1
  TP53 -/- CDKN1A; GADD45A/GADD45G/GADD45B; BAX; BAK1; POLK
  SMO -> SUFU
  SUFU -/- GLI1/GLI2/GLI3
  GLI1/GLI2/GLI3 => BMP2/BMP4; HHIP; GLI1; PTCH1/PTCH2; WNT2 group (WNT2, WNT2B, WNT3, WNT3A, WNT4, WNT5A, WNT5B, WNT6, WNT7A, WNT7B, WNT8A, WNT8B, WNT9B, WNT9A, WNT10B, WNT10A, WNT11, WNT16, WNT1)
  WNT2 group -> FZD2 group (FZD2, FZD3, FZD4, FZD5, FZD8, FZD6, FZD7, FZD1, FZD10, FZD9)
  FZD2 group -> DVL3/DVL2/DVL1
  DVL3/DVL2/DVL1 -| GSK3B
  GSK3B -| CTNNB1
  CTNNB1 -> TCF7 group (TCF7, TCF7L1, TCF7L2, LEF1)
  KIF7 --- SUFU

Genes
  TP53 (100973941): cellular tumor antigen p53 isoform X2 [K04451]
  CDKN1A (100977916): cyclin-dependent kinase inhibitor 1 [K06625]
  GADD45A (100990548): growth arrest and DNA damage-inducible protein GADD45 alpha [K04402]
  GADD45G (100992917): growth arrest and DNA damage-inducible protein GADD45 gamma [K04402]
  GADD45B (100982764): growth arrest and DNA damage-inducible protein GADD45 beta isoform X2 [K04402]
  BAX (100991820): apoptosis regulator BAX isoform X3 [K02159]
  BAK1 (100983246): bcl-2 homologous antagonist/killer isoform X1 [K14021]
  POLK (100989542): DNA polymerase kappa isoform X1 [K03511; EC 2.7.7.7]
  SHH (100995872): sonic hedgehog protein [K11988]
  PTCH1 (100970040): protein patched homolog 1 isoform X3 [K06225]
  SMO (100979453): protein smoothened isoform X1 [K06226]
  KIF7 (100985674): kinesin-like protein KIF7 isoform X1 [K18806]
  SUFU (100970947): suppressor of fused homolog isoform X1 [K06229]
  GLI1 (100980476): zinc finger protein GLI1 isoform X1 [K16797]
  GLI2 (100973775): zinc finger protein GLI2 isoform X1 [K16798]
  GLI3 (100983700): transcriptional activator GLI3 [K06230]
  BMP2 (100967346): bone morphogenetic protein 2 isoform X1 [K21283]
  BMP4 (100987443): bone morphogenetic protein 4 isoform X1 [K04662]
  HHIP (100988685): hedgehog-interacting protein isoform X1 [K06231]
  PTCH2 (100971308): protein patched homolog 2 isoform X1 [K11101]
  WNT1 (100995465): proto-oncogene Wnt-1 [K03209]
  WNT2 (100990322): protein Wnt-2 [K00182]
  WNT2B (100983371): protein Wnt-2b [K00182]
  WNT3 (100992553): proto-oncogene Wnt-3 [K00312]
  WNT3A (100977143): protein Wnt-3a [K00312]
  WNT4 (100992168): protein Wnt-4 [K00408]
  WNT5A (100990957): protein Wnt-5a isoform X1 [K00444]
  WNT5B (100975676): protein Wnt-5b isoform X2 [K00444]
  WNT6 (100987794): protein Wnt-6 [K00445]
  WNT7A (100995012): protein Wnt-7a isoform X1 [K00572]
  WNT7B (100977315): protein Wnt-7b isoform X2 [K00572]
  WNT8A (100993563): protein Wnt-8a isoform X1 [K00714]
  WNT8B (130540558): protein Wnt-8b [K00714]
  WNT9B (100993261): protein Wnt-9b isoform X1 [K01064]
  WNT9A (100986204): protein Wnt-9a [K01064]
  WNT10B (100995123): protein Wnt-10b [K01357]
  WNT10A (100988140): protein Wnt-10a [K01357]
  WNT11 (100989115): protein Wnt-11 [K01384]
  WNT16 (100985948): protein Wnt-16 isoform X1 [K01558]
  FZD7 (100983788): frizzled-7 [K02432]
  FZD1 (103784670): frizzled-1 [K02432]
  FZD2 (100994538): frizzled-2 [K02235]
  FZD3 (100984879): frizzled-3 isoform X1 [K02329]
  FZD4 (100984214): frizzled-4 [K02354]
  FZD5 (100977034): frizzled-5 [K02375]
  FZD8 (117974549): frizzled-8 [K02375]
  FZD6 (100980889): frizzled-6 [K02376]
  FZD10 (100977692): frizzled-10 [K02842]
  FZD9 (100982738): frizzled-9 [K02842]
  DVL3 (100977837): segment polarity protein dishevelled homolog DVL-3 isoform X1 [K02353]
  DVL2 (100986952): segment polarity protein dishevelled homolog DVL-2 isoform X1 [K02353]
  DVL1 (100991559): segment polarity protein dishevelled homolog DVL-1 isoform X1 [K02353]
  GSK3B (100972306): glycogen synthase kinase-3 beta isoform X2 [K03083; EC 2.7.11.26]
  AXIN1 (100986279): axin-1 isoform X1 [K02157]
  AXIN2 (100990800): axin-2 isoform X1 [K04385]
  APC (100992823): adenomatous polyposis coli protein isoform X9 [K02085]
  APC2 (129394699): adenomatous polyposis coli protein 2 isoform X1 [K02085]
  CTNNB1 (100982035): catenin beta-1 isoform X1 [K02105]
  TCF7 (100980839): transcription factor 7 isoform X2 [K02620]
  TCF7L1 (100968002): transcription factor 7-like 1 isoform X1 [K04490]
  TCF7L2 (100978424): transcription factor 7-like 2 isoform X1 [K04491]
  LEF1 (100995847): lymphoid enhancer-binding factor 1 isoform X2 [K04492]

Compounds on the reference map, across all species
Cholesterol

Related pathways
  Cell cycle; p53 signaling pathway; Wnt signaling pathway; Hedgehog signaling pathway; TGF-beta signaling pathway
